Organism: Oryza alta
Source: MapMan bin assignment (PLAZA 5.0)

Receptor complex (26):
GWHGAZTO037624, GWHGAZTO093731, GWHGAZTO094645, GWHGAZTO050638, GWHGAZTO048058, GWHGAZTO009621, GWHGAZTO077283, GWHGAZTO095580, GWHGAZTO004745, GWHGAZTO097108, GWHGAZTO027401, GWHGAZTO046154, GWHGAZTO059645, GWHGAZTO046944, GWHGAZTO021979, GWHGAZTO057105, GWHGAZTO079587, GWHGAZTO029892, GWHGAZTO007293, GWHGAZTO062163, GWHGAZTO000344, GWHGAZTO098179, GWHGAZTO061915, GWHGAZTO048965, GWHGAZTO009923,
GWHGAZTO051777

Protein phosphatase (6):
GWHGAZTO015923, GWHGAZTO075689, GWHGAZTO067740, GWHGAZTO025736, GWHGAZTO081755, GWHGAZTO032708

Protein kinase (5):
GWHGAZTO082297 GWHGAZTO033237 GWHGAZTO087930 GWHGAZTO053763 GWHGAZTO069089

Transcription factor (11):
GWHGAZTO040981, GWHGAZTO053739, GWHGAZTO040668, GWHGAZTO092252, GWHGAZTO039243, GWHGAZTO087966, GWHGAZTO040723, GWHGAZTO069055, GWHGAZTO044737, GWHGAZTO017334, GWHGAZTO053496

Scaffold protein (9):
GWHGAZTO050284 GWHGAZTO053888 GWHGAZTO082331 GWHGAZTO056194 GWHGAZTO085337 GWHGAZTO040600 GWHGAZTO003853 GWHGAZTO033269 GWHGAZTO036436

MapMan bin: Phytohormone action > brassinosteroid > perception and signal transduction
Identifier: 11.3.2
Parent bin: Phytohormone action > brassinosteroid
Child terms with annotated genes: Phytohormone action > brassinosteroid > perception and signal transduction > receptor complex (26); Phytohormone action > brassinosteroid > perception and signal transduction > protein phosphatase (BSU/BSL) (6); Phytohormone action > brassinosteroid > perception and signal transduction > protein kinase (BIN2) (5); Phytohormone action > brassinosteroid > perception and signal transduction > transcription factor (BES/BZR) (11); Phytohormone action > brassinosteroid > perception and signal transduction > scaffold protein (TTL) (9)
